Gluconeogenesis in Donacobius atricapilla

Class: Carbohydrate biosynthesis. Proteins placed by automatic annotation (unreviewed entries).

Member: phosphoenolpyruvate carboxykinase (GTP) (EC 4.1.1.32). Genes: Pck1 (DONATR_R04614, A0A851J381)
  oxaloacetate + GTP = phosphoenolpyruvate + GDP + CO2 [RHEA:10388]
  L-seryl-[protein] + GTP = O-phospho-L-seryl-[protein] + GDP + H(+) [RHEA:64020]
Member: fructose-bisphosphatase (EC 3.1.3.11). Genes: Fbp1 (DONATR_R05621, A0A851JPS9), Fbp2 (DONATR_R05622, A0A851JQL3)
  beta-D-fructose 1,6-bisphosphate + H2O = beta-D-fructose 6-phosphate + phosphate [RHEA:11064]
Member: glucose-6-phosphatase (EC 3.1.3.9). Genes: G6pc (DONATR_R04817, A0A851IWP5), G6pc2 (DONATR_R13669, A0A851JD31)
  D-glucose 6-phosphate + H2O = D-glucose + phosphate [RHEA:16689]
Member: triose-phosphate isomerase (EC 5.3.1.1); methylglyoxal synthase (EC 4.2.3.3). Genes: Tpi1 (DONATR_R06041, A0A851JHQ5)
  D-glyceraldehyde 3-phosphate = dihydroxyacetone phosphate [RHEA:18585]
  dihydroxyacetone phosphate = methylglyoxal + phosphate [RHEA:17937]
